PHAs Metabolism in Chitinibacter tainanensis DSM 15459
Subsystem of EMBL GEMs Chitinibacter tainanensis DSM 15459, a genome-scale metabolic model of Chitinibacter tainanensis DSM 15459. It holds 24 reactions and 2 genes.
The model file names no subsystems; reactions are grouped by the subsystem or pathway that their identifiers have in BiGG, VMH, KEGG or MetaCyc, so a group may be only a fragment of its pathway.

- (R)-3-Hydroxydecanoyl-[acyl-carrier protein] + Coenzyme A <=> Acyl carrier protein + (R)-Hydroxydecanoyl-CoA in the cytosol. 3 Hydroxyacyl ACPCoA Transacylase, no gene assigned.
- (R)-3-Hydroxydodecanoyl-[acyl-carrier protein] + Coenzyme A <=> Acyl carrier protein + (R)-3-Hydroxydodecanoyl-CoA in the cytosol. 3 Hydroxyacyl ACPCoA Transacylase, no gene assigned.
- (R)-3-Hydroxytetradecanoyl-[acyl-carrier protein] + Coenzyme A <=> Acyl carrier protein + (R)-3-hydroxytetradecanoyl-coa in the cytosol. 3 Hydroxyacyl ACPCoA Transacylase, no gene assigned.
- (R)-3-Hydroxyhexanoyl-[acyl-carrier protein] + Coenzyme A <=> Acyl carrier protein + (R)-Hydroxyhexanoyl-CoA in the cytosol. 3 Hydroxyacyl ACPCoA Transacylase, no gene assigned.
- (R)-3-Hydroxyoctanoyl-[acyl-carrier protein] + Coenzyme A <=> Acyl carrier protein + (R)-Hydroxyoctanoyl-CoA in the cytosol. 3 Hydroxyacyl ACPCoA Transacylase, no gene assigned.
- (R)-Hydroxyoctanoyl-CoA + Medium-chain length Polyhydroxyalkanoate growing. => Coenzyme A + C8:0-Medium-chain length Polyhydroxyalkanoate. in the cytosol. PHAPC80, encoded by WP_034619548.1.
- Coenzyme A + C8:0-Medium-chain length Polyhydroxyalkanoate. => (R)-Hydroxyoctanoyl-CoA + Medium-chain length Polyhydroxyalkanoate growing. in the cytosol. DPHAPC80, no gene assigned.
- 3-Oxooctanoyl-CoA + H+ + Nicotinamide adenine dinucleotide phosphate - reduced <=> Nicotinamide adenine dinucleotide phosphate + (R)-Hydroxyoctanoyl-CoA in the cytosol. 3R  3 Hydroxyacyl CoANADP oxidoreductase (EC 1.1.1.36), encoded by WP_028449817.1.
- (R)-Hydroxydecanoyl-CoA + Medium-chain length Polyhydroxyalkanoate growing. => Coenzyme A + C10:0-Medium-chain length Polyhydroxyalkanoate. in the cytosol. PHAPC100, encoded by WP_034619548.1.
- Coenzyme A + C10:0-Medium-chain length Polyhydroxyalkanoate. => (R)-Hydroxydecanoyl-CoA + Medium-chain length Polyhydroxyalkanoate growing. in the cytosol. DPHAPC100, no gene assigned.
- 3-Oxodecanoyl-CoA + H+ + Nicotinamide adenine dinucleotide phosphate - reduced <=> Nicotinamide adenine dinucleotide phosphate + (R)-Hydroxydecanoyl-CoA in the cytosol. 3R  3 Hydroxyacyl CoANADP oxidoreductase (EC 1.1.1.36), encoded by WP_028449817.1.
- (R)-3-Hydroxydodecanoyl-CoA + Medium-chain length Polyhydroxyalkanoate growing. => Coenzyme A + C12:0-Medium-chain length Polyhydroxyalkanoate. in the cytosol. PHAPC120, encoded by WP_034619548.1.
- Coenzyme A + C12:0-Medium-chain length Polyhydroxyalkanoate. => (R)-3-Hydroxydodecanoyl-CoA + Medium-chain length Polyhydroxyalkanoate growing. in the cytosol. DPHAPC120, no gene assigned.
- 3-Oxododecanoyl-CoA + H+ + Nicotinamide adenine dinucleotide phosphate - reduced <=> Nicotinamide adenine dinucleotide phosphate + (R)-3-Hydroxydodecanoyl-CoA in the cytosol. R  Hydroxyacyl CoANADP oxidoreductase, encoded by WP_028449817.1.
- (R)-Hydroxydodecanoyl-5-en-CoA + Medium-chain length Polyhydroxyalkanoate growing. => Coenzyme A + C12:1-Medium-chain length Polyhydroxyalkanoate. in the cytosol. PHAPC121, encoded by WP_034619548.1.
- Coenzyme A + C12:1-Medium-chain length Polyhydroxyalkanoate. => (R)-Hydroxydodecanoyl-5-en-CoA + Medium-chain length Polyhydroxyalkanoate growing. in the cytosol. DPHAPC121, no gene assigned.
- (R)-3-hydroxytetradecanoyl-coa + Medium-chain length Polyhydroxyalkanoate growing. => Coenzyme A + C14:0-Medium-chain length Polyhydroxyalkanoate. in the cytosol. PHAPC140, encoded by WP_034619548.1.
- Coenzyme A + C14:0-Medium-chain length Polyhydroxyalkanoate. => (R)-3-hydroxytetradecanoyl-coa + Medium-chain length Polyhydroxyalkanoate growing. in the cytosol. DPHAPC140, no gene assigned.
- 3-Oxotetradecanoyl-CoA + H+ + Nicotinamide adenine dinucleotide phosphate - reduced <=> Nicotinamide adenine dinucleotide phosphate + (R)-3-hydroxytetradecanoyl-coa in the cytosol. 3R  3 Hydroxyacyl CoANADP oxidoreductase (EC 1.1.1.36), encoded by WP_028449817.1.
- (R)-3-hydroxy-cis-myristol-7-eoyl-CoA + Medium-chain length Polyhydroxyalkanoate growing. => Coenzyme A + C14:1-Medium-chain length Polyhydroxyalkanoate. in the cytosol. PHAPC141, encoded by WP_034619548.1.
- Coenzyme A + C14:1-Medium-chain length Polyhydroxyalkanoate. => (R)-3-hydroxy-cis-myristol-7-eoyl-CoA + Medium-chain length Polyhydroxyalkanoate growing. in the cytosol. DPHAPC141, no gene assigned.
- (R)-Hydroxyhexanoyl-CoA + Medium-chain length Polyhydroxyalkanoate growing. => Coenzyme A + C6:0-Medium-chain length Polyhydroxyalkanoate in the cytosol. PHAPC60, encoded by WP_034619548.1.
- Coenzyme A + C6:0-Medium-chain length Polyhydroxyalkanoate => (R)-Hydroxyhexanoyl-CoA + Medium-chain length Polyhydroxyalkanoate growing. in the cytosol. DPHAPC60, no gene assigned.
- 3-Oxohexanoyl-CoA + H+ + Nicotinamide adenine dinucleotide phosphate - reduced <=> Nicotinamide adenine dinucleotide phosphate + (R)-Hydroxyhexanoyl-CoA in the cytosol. 3R  3 Hydroxyacyl CoANADP oxidoreductase (EC 1.1.1.36), encoded by WP_028449817.1.

Genes: WP_034619548.1, WP_028449817.1